Organism: Cucumis sativus L.
Source: MapMan bin assignment (PLAZA 5.0)

Genes assigned to this bin (1):
- CsaV3_6G003130

MapMan bin: RNA processing > pre-mRNA splicing > U2-type-intron-specific major spliceosome > U2 small nuclear ribonucleoprotein particle (snRNP) > U2AF pre-RNA splicing auxiliary factor heterodimer > large subunit U2AF2/U2AF65
Identifier: 16.2.1.2.11.2
Parent bin: RNA processing > pre-mRNA splicing > U2-type-intron-specific major spliceosome > U2 small nuclear ribonucleoprotein particle (snRNP) > U2AF pre-RNA splicing auxiliary factor heterodimer
